Organism: Lonicera japonica
Source: MapMan bin assignment (PLAZA 5.0)

Genes assigned to this bin (12):
Lj1A1004G78 Lj1C41T10 Lj2A1132G68 Lj2A225G51 Lj4A43T55 Lj5A78T85 Lj7A633T39 Lj8C18G16 Lj8C271T6 Lj8C735T13 Lj9A366G75 Lj9C495T8

MapMan bin: Protein homeostasis > proteolysis > cysteine-type peptidase activities > C97-class peptidase (PPPDE)
Identifier: 19.4.1.7
Parent bin: Protein homeostasis > proteolysis > cysteine-type peptidase activities
